Carbohydrate-active enzymes of one genome, by CAZy family (locus or protein name [GenBank protein]).
Glycoside Hydrolases (GH) in 6 proteins; GlycosylTransferases (GT) in 5 proteins; Carbohydrate Esterases (CE) in 1 proteins; Carbohydrate-Binding Modules (CBM) in 3 proteins

GH3
  EZU72_01180 [QBK66821.2]
  EZU72_04225 [QBK67357.2]
GH23
  EZU72_02960 [QBK67136.1]
GH63
  EZU72_02390 [QBK67029.1]
GH77
  EZU72_03440 (MalQ) [QBK67219.1]
GHnc
  EZU72_01625 [QBK66896.2]
GT4
  EZU72_02005 [QBK66965.1]
GT28
  EZU72_00410 (MurG) [QBK66689.1]
GT51
  EZU72_00590 [QBK66719.1]
GT119
  EZU72_00655 (RodA) [QBK66731.1]
  EZU72_02745 (FtsW) [QBK67383.2]
CE9
  EZU72_03505 (NagA) [QBK67231.1]
CBM50
  EZU72_00435 [QBK66694.1]
CBM50+CBM50
  EZU72_02945 [QBK67133.1]
CBM50+CBM50+CBM50+CBM50+CBM50
  EZU72_01150 [QBK66816.2]

The entry described above is Borrelia miyamotoi Yekat-17.